Organism: Streptomyces roseochromogenus subsp. oscitans DS 12.976. Proteins placed by automatic annotation (unreviewed entries).

Sub-pathway: 7,8-dihydroneopterin triphosphate from GTP
Step 1 of 1: GTP cyclohydrolase I (EC 3.5.4.16). Genes: folE (M878_18790, V6KDL4)
  GTP + H2O = 7,8-dihydroneopterin 3'-triphosphate + formate + H(+) [RHEA:17473]

Pathway: 7,8-dihydroneopterin triphosphate biosynthesis (cofactor biosynthesis) in Streptomyces roseochromogenus subsp. oscitans DS 12.976.
